C21-steroid hormone metabolism in Pheucticus melanocephalus

Class: Lipid metabolism. Proteins placed by automatic annotation (unreviewed entries).

Member: cholesterol monooxygenase (side-chain-cleaving) (EC 1.14.15.6). Genes: Cyp11a1 (PHEMEL_R03644, A0A7K7DRB0)
  6 reduced [adrenodoxin] + cholesterol + 3 O2 + 6 H(+) = 4-methylpentanal + pregnenolone + 6 oxidized [adrenodoxin] + 4 H2O [RHEA:35739]
